One subsystem of EMBL GEMs Granulicella pectinivorans DSM 21001, a genome-scale metabolic model of Granulicella pectinivorans DSM 21001: 28 reactions and 26 genes.
The model file names no subsystems; reactions are grouped by the subsystem or pathway that their identifiers have in BiGG, VMH, KEGG or MetaCyc, so a group may be only a fragment of its pathway.

reaction | equation | compartment | EC | gene rule | PMID
Acetylornithine deacetylase | N2-Acetyl-L-ornithine + H2O -> Acetate + Ornithine | cytosol | 3.5.1.16 | WP_089841944.1 | -
Ornithine carbamoyltransferase | Carbamoyl phosphate + Ornithine <-> L-Citrulline + H+ + Phosphate | cytosol | 2.1.3.3 | WP_089840628.1 | -
Argininosuccinate synthase | L-Aspartate + ATP + L-Citrulline -> AMP + N(omega)-(L-Arginino)succinate + H+ + Diphosphate | cytosol | 6.3.4.5 | WP_089838177.1 or WP_089840630.1 | -
Argininosuccinate lyase | N(omega)-(L-Arginino)succinate <-> L-Arginine + Fumarate | cytosol | 4.3.2.1 | WP_089838177.1 or WP_089839089.1 or WP_089840630.1 | -
Arginine decarboxylase | L-Arginine + H+ -> Agmatine + CO2 | cytosol | 4.1.1.19 | WP_089839219.1 | -
Ornithine transaminase | 2-Oxoglutarate + Ornithine -> L-Glutamate + L-Glutamate 5-semialdehyde | cytosol | 2.6.1.13 | WP_089840626.1 | -
L-glutamate 5-semialdehyde dehydratase (spontaneous) | L-Glutamate 5-semialdehyde -> 1-Pyrroline-5-carboxylate + H+ + H2O | cytosol | - | none (spontaneous) | -
1-pyrroline-5-carboxylate dehydrogenase | 1-Pyrroline-5-carboxylate + 2 H2O + NAD+ -> L-Glutamate + H+ + NADH | cytosol | 1.5.1.12 | WP_089839246.1 | -
N-acetylglutamate synthase | Acetyl-CoA + L-Glutamate -> N-Acetyl-L-glutamate + CoA + H+ | cytosol | 2.3.1.1 | WP_089839524.1 or WP_089839542.1 or WP_089842031.1 | -
Acetylglutamate kinase | N-Acetyl-L-glutamate + ATP -> N-Acetyl-L-glutamyl 5-phosphate + ADP | cytosol | 2.7.2.8 | WP_089840623.1 | -
N-acetyl-g-glutamyl-phosphate reductase | N-Acetyl-L-glutamate 5-semialdehyde + NADP+ + Phosphate <-> N-Acetyl-L-glutamyl 5-phosphate + H+ + NADPH | cytosol | 1.2.1.38 | WP_089840621.1 | -
Acetylornithine transaminase | N2-Acetyl-L-ornithine + 2-Oxoglutarate <-> N-Acetyl-L-glutamate 5-semialdehyde + L-Glutamate | cytosol | 2.6.1.11 | WP_089840626.1 | -
N-acetylornithine deacetylase | N-Acetyl-L-glutamate 5-semialdehyde + H2O -> Acetate + L-Glutamate 5-semialdehyde | cytosol | - | WP_089841944.1 | -
2-keto-4-methylthiobutyrate transamination | L-Glutamate + 2-keto-4-methylthiobutyrate -> 2-Oxoglutarate + L-Methionine | cytosol | 2.6.1.5, 2.6.1.57 | WP_089842075.1 | -
4-aminobutyrate transaminase | 4-Aminobutanoate + 2-Oxoglutarate -> L-Glutamate + Succinic semialdehyde | cytosol | 2.6.1.19 | WP_089837086.1 or WP_089840541.1 | -
Succinate-semialdehyde dehydrogenase (NAD) | H2O + NAD+ + Succinic semialdehyde -> 2 H+ + NADH + Succinate | cytosol | 1.2.1.24 | WP_089837192.1 or WP_089837984.1 or WP_089843935.1 or (WP_089843093.1 and WP_089843935.1) | -
Succinate-semialdehyde dehydrogenase (NADP) | H2O + NADP+ + Succinic semialdehyde -> 2 H+ + NADPH + Succinate | cytosol | 1.2.1.79 | WP_089837192.1 or WP_089837984.1 or WP_089843093.1 or WP_089843935.1 or (WP_089843093.1 and WP_089843935.1) | -
Putrescine Transaminase | 2-Oxoglutarate + Putrescine -> 4-Aminobutanal + L-Glutamate | cytosol | 2.6.1.82 | - | -
Pyrroline-5-carboxylate reductase | 1-Pyrroline-5-carboxylate + 2 H+ + NADPH -> NADP+ + L-Proline | cytosol | 1.5.1.2 | WP_089841047.1 | -
Proline dehydrogenase | FAD + L-Proline -> 1-Pyrroline-5-carboxylate + FADH2 + H+ | cytosol | 1.5.99.8 | WP_089839215.1 | -
Pyrroline-5-carboxylate reductase(nadh) | 1-Pyrroline-5-carboxylate + 2 H+ + NADH -> NAD+ + L-Proline | cytosol | 1.5.99.8 | WP_089841047.1 | -
Adenosylmethionine decarboxylase | S-Adenosyl-L-methionine + H+ -> S-Adenosylmethioninamine + CO2 | cytosol | 4.1.1.50 | - | -
Spermidine synthase | S-Adenosylmethioninamine + Putrescine -> 5-Methylthioadenosine + H+ + Spermidine | cytosol | 2.5.1.16 | - | -
5  methylthioadenosine phosphorylase | 5-Methylthioadenosine + Phosphate -> Adenine + 5-Methylthio-5-deoxy-D-ribose 1-phosphate | cytosol | 2.4.2.28 | WP_089838192.1 | -
5-methylthioribose-1-phosphate isomerase | 5-Methylthio-5-deoxy-D-ribose 1-phosphate <-> 5-Methylthio-5-deoxy-D-ribulose 1-phosphate | cytosol | 5.3.1.23 | WP_089838600.1 | -
5-Methylthio-5-deoxy-D-ribulose 1-phosphate dehydratase | 5-Methylthio-5-deoxy-D-ribulose 1-phosphate -> H2O + 2,3-diketo-5-methylthio-1-phosphopentane | cytosol | 4.2.1.109 | - | -
2,3-diketo-5-methylthio-1-phosphopentane degradation reaction | H2O + O2 + 2,3-diketo-5-methylthio-1-phosphopentane -> Formate + 2 H+ + Phosphate + 2-keto-4-methylthiobutyrate | cytosol | - | - | -
Carbamoyl-phosphate synthase (glutamine-hydrolysing) | 2 ATP + L-Glutamine + H2O + Bicarbonate -> 2 ADP + Carbamoyl phosphate + L-Glutamate + 2 H+ + Phosphate | cytosol | 6.3.5.5 | WP_089839899.1 or WP_089839904.1 or (WP_089839899.1 and WP_089839904.1) | -

Subsystem: Arginine and proline metabolism